Pathway: Circadian rhythm - fly - Ursus americanus (American black bear)
KEGG pathway uar04711
Organism: Ursus americanus (American black bear) (Eukaryotes > Animals > Mammals > Carnivora)
Projected from a reference pathway through KEGG orthologs, so not all of it need apply to this organism.
Class: Organismal Systems > Environmental adaptation

Circadian rhythm is an internal biological clock, which enables to sustain an approximately 24-hour rhythm in the absence of environmental cues. In the fruit fly Drosophila melanogaster, seven genes that contribute to the central clock function are known: period (per), timeless (tim), Clock (Clk), cycle (cyc), vrille (vri), double-time (dbt), and shaggy (sgg). The core of the circadian clock consists of molecular feedback loops where per and tim gene products (PER and TIM proteins) eventually turn off their own transcription. The CLK/CYC heterodimer activates transcription of per and tim genes, while the PER and TIM repressor proteins accumulate in the cytoplasm. After nuclear entry of PER and TIM, transcription is inhibited by direct binding of the PER/TIM heterodimer to the CLK/CYC heterodimer. This shutoff lasts until the PER and TIM proteins are degraded allowing a new round of transcription to occur.

## Interactions and regulation (reference wiring, genes placed by orthology)
Key: -> activation, -| inhibition, => induced expression, =| repressed expression, --- binding, -+- dissociation, ..> indirect effect, -/- lost interaction, ... state change.
CSNK1E phosphorylates PER2
PER2 -> the complex of CSNK1E + PER2
the complex of CSNK1E + PER2 ... the complex of CSNK1E + PER2
the complex of CSNK1E + PER2 ... the complex of CSNK1E + PER2
the complex of CSNK1E + PER2 -| the complex of BMAL1 + CLOCK
the complex of BMAL1 + CLOCK => PER2; HLF
HLF => CLOCK; BMAL1
the complex of LSM12 + ATXN2/ATXN2L -> PER2 (indirect effect)

## Genes
CLOCK (123804050): circadian locomoter output cycles protein kaput isoform X1 [K02223; EC 2.3.1.48]
BMAL1 (123791656): aryl hydrocarbon receptor nuclear translocator-like protein 1 isoform X1 [K02296]
PER2 (123790014): period circadian protein homolog 2 [K02633]
GSK3B (123784023): glycogen synthase kinase-3 beta isoform X1 [K03083; EC 2.7.11.26]
CSNK1E (123780701): casein kinase I isoform X1 [K08960; EC 2.7.11.1]
HLF (123776769): hepatic leukemia factor [K09057]
ATXN2 (123779049): ataxin-2 isoform X1 [K23625]
ATXN2L (123784588): ataxin-2-like protein isoform X1 [K23625]
LSM12 (123803230): protein LSM12 [K23643]
